Acetyl-CoA biosynthesis in Borreliella bissettiae DN127

Class: Metabolic intermediate biosynthesis. Proteins placed by automatic annotation (unreviewed entries).

Sub-pathway: acetyl-CoA from acetate
Step 1 of 2: acetate kinase (EC 2.7.2.1). Genes: ackA (BbiDN127_0631, G0AM63)
  acetate + ATP = acetyl phosphate + ADP [RHEA:11352]
